FoF1-type ATP synthase in Richelia sinica FACHB-800 FACHB 800

Genome GCF_019056575.1 (Cyanobacteriota); 9 of 12 orthologous groups present.

- AtpA, FoF1-type ATP synthase, alpha subunit (COG0056; EC 7.1.2.2): B6N60_RS18970 (WP_190608133.1, 506 aa)
- AtpD, FoF1-type ATP synthase, beta subunit (COG0055; EC 7.1.2.2): B6N60_RS15835 (WP_190605542.1, 482 aa)
- AtpG, FoF1-type ATP synthase, gamma subunit (COG0224; EC 7.1.2.2): B6N60_RS18965 (WP_190608131.1, 315 aa)
- AtpH, FoF1-type ATP synthase, delta subunit (COG0712; EC 7.1.2.2): B6N60_RS18975 (WP_190608135.1, 184 aa)
- AtpC, FoF1-type ATP synthase, epsilon subunit (COG0355; EC 7.1.2.2): B6N60_RS15830 (WP_190605543.1, 142 aa)
- AtpB, FoF1-type ATP synthase, membrane subunit a (COG0356; EC 7.1.2.2): B6N60_RS18995 (WP_190608140.1, 253 aa)
- AtpF, FoF1-type ATP synthase, membrane subunit b or b' (COG0711; EC 7.1.2.2): B6N60_RS18980 (WP_190608136.1, 190 aa), B6N60_RS18985 (WP_190608138.1, 143 aa)
- AtpE, FoF1-type ATP synthase, membrane subunit c/Archaeal/vacuolar-type H+-ATPase, subunit K (COG0636; EC 7.1.2.2): B6N60_RS18990 (WP_008233924.1, 81 aa)
- Atp1, FoF1-type ATP synthase subunit Atp1, cyanobacterial family (COG5756; EC 7.1.2.2): B6N60_RS19000 (WP_190608142.1, 147 aa)
Not found in this genome: AtpI (COG3312), AtpZ (COG5336), AtpR (COG5757)
